Peptidoglycan biosynthesis in Enterovirga rhinocerotis

Class: Cell wall biogenesis. Proteins placed by automatic annotation (unreviewed entries).

Member: D-alanine--D-alanine ligase (EC 6.3.2.4). Genes: ddl (EV668_3514, A0A4V3DXJ1)
  2 D-alanine + ATP = D-alanyl-D-alanine + ADP + phosphate + H(+) [RHEA:11224]
Member: UDP-N-acetylmuramate dehydrogenase (EC 1.3.1.98). Genes: murB (EV668_0002, A0A4R7CCI4)
  UDP-N-acetyl-alpha-D-muramate + NADP(+) = UDP-N-acetyl-3-O-(1-carboxyvinyl)-alpha-D-glucosamine + NADPH + H(+) [RHEA:12248]
Member: glutamate racemase (EC 5.1.1.3). Genes: murI (EV668_0374, A0A4R7C3P8)
  L-glutamate = D-glutamate [RHEA:12813]
Member: UDP-N-acetylmuramoyl-L-alanine--D-glutamate ligase (EC 6.3.2.9). Genes: murD (EV668_4025, A0A4R7BU97)
  UDP-N-acetyl-alpha-D-muramoyl-L-alanine + D-glutamate + ATP = UDP-N-acetyl-alpha-D-muramoyl-L-alanyl-D-glutamate + ADP + phosphate + H(+) [RHEA:16429]
Member: UDP-N-acetylglucosamine 1-carboxyvinyltransferase (EC 2.5.1.7). Genes: murA (EV668_0585, A0A4R7C9B6)
  phosphoenolpyruvate + UDP-N-acetyl-alpha-D-glucosamine = UDP-N-acetyl-3-O-(1-carboxyvinyl)-alpha-D-glucosamine + phosphate [RHEA:18681]
Member: UDP-N-acetylmuramate--L-alanine ligase (EC 6.3.2.8). Genes: murC (EV668_1894, A0A4R7CBW1)
  UDP-N-acetyl-alpha-D-muramate + L-alanine + ATP = UDP-N-acetyl-alpha-D-muramoyl-L-alanine + ADP + phosphate + H(+) [RHEA:23372]
Member: UDP-N-acetylmuramoyl-L-alanyl-D-glutamate--2,6-diaminopimelate ligase (EC 6.3.2.13). Genes: murE (EV668_4022, A0A4R7BTB5)
  UDP-N-acetyl-alpha-D-muramoyl-L-alanyl-D-glutamate + meso-2,6-diaminopimelate + ATP = UDP-N-acetyl-alpha-D-muramoyl-L-alanyl-gamma-D-glutamyl-meso-2,6-diaminopimelate + ADP + phosphate + H(+) [RHEA:23676]
Member: peptidoglycan glycosyltransferase (EC 2.4.99.28). Genes: EV668_4749 (A0A4R7BIQ6), EV668_4582 (A0A4R7BJB2), EV668_3432 (A0A4R7BXL9), mtgA (EV668_3018, A0A4R7C1B5), EV668_0385 (A0A4R7C4P0), EV668_4510 (A0A4V3DWN7)
  [GlcNAc-(1->4)-Mur2Ac(oyl-L-Ala-gamma-D-Glu-L-Lys-D-Ala-D-Ala)](n)-di-trans,octa-cis-undecaprenyl diphosphate + beta-D-GlcNAc-(1->4)-Mur2Ac(oyl-L-Ala-gamma-D-Glu-L-Lys-D-Ala-D-Ala)-di-trans,octa-cis-undecaprenyl diphosphate = [GlcNAc-(1->4)-Mur2Ac(oyl-L-Ala-gamma-D-Glu-L-Lys-D-Ala-D-Ala)](n+1)-di-trans,octa-cis-undecaprenyl diphosphate + di-trans,octa-cis-undecaprenyl diphosphate + H(+) [RHEA:23708]
Member: UDP-N-acetylmuramoyl-tripeptide--D-alanyl-D-alanine ligase (EC 6.3.2.10). Genes: murF (EV668_4023, A0A4R7BSB3)
  D-alanyl-D-alanine + UDP-N-acetyl-alpha-D-muramoyl-L-alanyl-gamma-D-glutamyl-meso-2,6-diaminopimelate + ATP = UDP-N-acetyl-alpha-D-muramoyl-L-alanyl-gamma-D-glutamyl-meso-2,6-diaminopimeloyl-D-alanyl-D-alanine + ADP + phosphate + H(+) [RHEA:28374]
Member: phospho-N-acetylmuramoyl-pentapeptide-transferase (EC 2.7.8.13). Genes: mraY (EV668_4024, A0A4R7BR52)
  UDP-N-acetyl-alpha-D-muramoyl-L-alanyl-gamma-D-glutamyl-meso-2,6-diaminopimeloyl-D-alanyl-D-alanine + di-trans,octa-cis-undecaprenyl phosphate = di-trans,octa-cis-undecaprenyl diphospho-N-acetyl-alpha-D-muramoyl-L-alanyl-D-glutamyl-meso-2,6-diaminopimeloyl-D-alanyl-D-alanine + UMP [RHEA:28386]
Member: undecaprenyldiphospho-muramoylpentapeptide beta-N-acetylglucosaminyltransferase (EC 2.4.1.227). Genes: murG (EV668_1895, A0A4R7CCR1)
  di-trans,octa-cis-undecaprenyl diphospho-N-acetyl-alpha-D-muramoyl-L-alanyl-D-glutamyl-meso-2,6-diaminopimeloyl-D-alanyl-D-alanine + UDP-N-acetyl-alpha-D-glucosamine = di-trans,octa-cis-undecaprenyl diphospho-[N-acetyl-alpha-D-glucosaminyl-(1->4)]-N-acetyl-alpha-D-muramoyl-L-alanyl-D-glutamyl-meso-2,6-diaminopimeloyl-D-alanyl-D-alanine + UDP + H(+) [RHEA:31227]
Other members. Genes: EV668_4938 (A0A4R7BJ55), EV668_4092 (A0A4R7BRB4), EV668_4090 (A0A4R7BRE5), EV668_4226 (A0A4R7BT12), murJ (EV668_3418, A0A4R7BU71), EV668_2495 (A0A4R7BV19), EV668_2603 (A0A4R7BVA0), EV668_2716 (A0A4R7BVL4), EV668_2498 (A0A4R7BW23), EV668_3245 (A0A4R7BWX6), EV668_3666 (A0A4R7BY91), EV668_3796 (A0A4R7BZ17), EV668_2743 (A0A4R7C0A5), EV668_1942 (A0A4R7C7M9), EV668_1638 (A0A4R7C825), EV668_1966 (A0A4R7C8A9), EV668_2991 (A0A4V3DXU9), EV668_1706 (A0A4V3DYY4), EV668_1907 (A0A4V3DZ02), EV668_1435 (A0A4V6PZN3)
